Organism: Brumimicrobium aurantiacum. Proteins placed by automatic annotation (unreviewed entries).

Sub-pathway: FMN from riboflavin (ATP route)
Step 1 of 1: riboflavin kinase (EC 2.7.1.26); FAD synthase (EC 2.7.7.2). Genes: DXU93_13755 (A0A3E1EUX9)
  riboflavin + ATP = FMN + ADP + H(+) [RHEA:14357]
  FMN + ATP + H(+) = FAD + diphosphate [RHEA:17237]

Pathway: FMN biosynthesis (cofactor biosynthesis) in Brumimicrobium aurantiacum.
